IMP biosynthesis via salvage pathway in Oidiodendron maius Zn

Class: Purine metabolism. Proteins placed by automatic annotation (unreviewed entries).

Other members. Genes: OIDMADRAFT_201337 (A0A0C3CIN0)
